# Steroid biosynthesis - Lagenorhynchus albirostris (white-beaked dolphin)
KEGG pathway lalb00100
Organism: Lagenorhynchus albirostris (white-beaked dolphin) (Eukaryotes > Animals > Mammals > Artiodactyla)
Projected from a reference pathway through KEGG orthologs, so not all of it need apply to this organism.
Class: Metabolism > Lipid metabolism

Cholesterol biosynthesis, FPP => cholesterol (module M00101, complete in this genome)
Step 1: trans,trans-Farnesyl diphosphate => Presqualene diphosphate. 2 trans,trans-Farnesyl diphosphate <=> Diphosphate + Presqualene diphosphate (R00702, EC 2.5.1.21). Catalysed by farnesyl-diphosphate farnesyltransferase: FDFT1 (132523914).
Step 2: Presqualene diphosphate => Squalene. Presqualene diphosphate + NADPH + H+ <=> Diphosphate + Squalene + NADP+ (R02872, EC 2.5.1.21). Catalysed by farnesyl-diphosphate farnesyltransferase: FDFT1.
Step 3: Squalene => (S)-2,3-Epoxysqualene. Squalene + Oxygen + [Reduced NADPH---hemoprotein reductase] <=> (S)-2,3-Epoxysqualene + [Oxidized NADPH---hemoprotein reductase] + H2O (R02874, EC 1.14.14.17). Catalysed by squalene monooxygenase: SQLE (132508425).
Step 4: (S)-2,3-Epoxysqualene <=> Lanosterol (R03199, EC 5.4.99.7). Catalysed by lanosterol synthase: LSS (132521393).
Step 5: Lanosterol => 4,4-Dimethyl-5alpha-cholesta-8,14,24-trien-3beta-ol. Lanosterol + 3 [Reduced NADPH---hemoprotein reductase] + 3 Oxygen <=> 4,4-Dimethyl-5alpha-cholesta-8,14,24-trien-3beta-ol + Formate + 3 [Oxidized NADPH---hemoprotein reductase] + 4 H2O (R05640, EC 1.14.14.154). Catalysed by sterol 14alpha-demethylase: 132524710.
Step 6: 4,4-Dimethyl-5alpha-cholesta-8,14,24-trien-3beta-ol => 14-Demethyllanosterol. 14-Demethyllanosterol + NADP+ <=> 4,4-Dimethyl-5alpha-cholesta-8,14,24-trien-3beta-ol + NADPH + H+ (R05639, EC 1.3.1.70). Catalysed by Delta14-sterol reductase: TM7SF2 (132525656); Delta14-sterol reductase (lamin-B receptor): LBR (132507931).
Step 7: 14-Demethyllanosterol => 4alpha-Methylzymosterol-4-carboxylate. 14-Demethyllanosterol + 6 Ferrocytochrome b5 + 3 Oxygen + 6 H+ <=> 4alpha-Methylzymosterol-4-carboxylate + 6 Ferricytochrome b5 + 4 H2O (R07509, EC 1.14.18.9). Catalysed by methylsterol monooxygenase: 132506904, MSMO1 (132519239).
Step 8: 4alpha-Methylzymosterol-4-carboxylate => 3-Keto-4-methylzymosterol. 4alpha-Methylzymosterol-4-carboxylate + NADP+ <=> 3-Keto-4-methylzymosterol + NADPH + H+ + CO2 (R07494, EC 1.1.1.170). Catalysed by sterol-4alpha-carboxylate 3-dehydrogenase (decarboxylating): NSDHL (132513494).
Step 9: 3-Keto-4-methylzymosterol => 4alpha-Methylzymosterol. 3-Keto-4-methylzymosterol + NADPH + H+ <=> 4alpha-Methylzymosterol + NADP+ (R07495, EC 1.1.1.270). Catalysed by 17beta-estradiol 17-dehydrogenase / 3beta-hydroxysteroid 3-dehydrogenase: HSD17B7 (132515874).
Step 10: 4alpha-Methylzymosterol => 4alpha-Carboxy-5alpha-cholesta-8,24-dien-3beta-ol. 4alpha-Methylzymosterol + 6 Ferrocytochrome b5 + 3 Oxygen + 6 H+ <=> 4alpha-Carboxy-5alpha-cholesta-8,24-dien-3beta-ol + 6 Ferricytochrome b5 + 4 H2O (R12403, EC 1.14.18.9). Catalysed by methylsterol monooxygenase: 132506904, MSMO1.
Step 11: 4alpha-Carboxy-5alpha-cholesta-8,24-dien-3beta-ol => Zymosterone. 4alpha-Carboxy-5alpha-cholesta-8,24-dien-3beta-ol + NADP+ <=> Zymosterone + NADPH + H+ + CO2 (R12404, EC 1.1.1.170). Catalysed by sterol-4alpha-carboxylate 3-dehydrogenase (decarboxylating): NSDHL.
Step 12: Zymosterone => Zymosterol. Zymosterone + NADPH + H+ <=> Zymosterol + NADP+ (R12405, EC 1.1.1.270). Catalysed by 17beta-estradiol 17-dehydrogenase / 3beta-hydroxysteroid 3-dehydrogenase: HSD17B7.
Step 13: Zymosterol <=> 5alpha-Cholest-8-en-3beta-ol. Zymosterol + NADPH + H+ <=> 5alpha-Cholest-8-en-3beta-ol + NADP+ (R07498, EC 1.3.1.72). Catalysed by Delta24-sterol reductase: DHCR24 (132514748).
Step 14: 5alpha-Cholest-8-en-3beta-ol => Lathosterol. Lathosterol <=> 5alpha-Cholest-8-en-3beta-ol (R03353, EC 5.3.3.5). Catalysed by cholestenol Delta-isomerase: EBP (132513376).
Step 15: Lathosterol => 7-Dehydrocholesterol. Lathosterol + 2 Ferrocytochrome b5 + Oxygen + 2 H+ <=> 7-Dehydrocholesterol + 2 Ferricytochrome b5 + 2 H2O (R07215, EC 1.14.19.20). Catalysed by Delta7-sterol 5-desaturase: 132507331, SC5D (132525428).
Step 16: 7-Dehydrocholesterol => Cholesterol. Cholesterol + NAD+ <=> 7-Dehydrocholesterol + NADH + H+ (R01451, EC 1.3.1.21). Catalysed by 7-dehydrocholesterol reductase: DHCR7 (132525530). Alternatively: Cholesterol + NADP+ <=> 7-Dehydrocholesterol + NADPH + H+ (R01456, EC 1.3.1.21). Catalysed by 7-dehydrocholesterol reductase: DHCR7.

Cholecalciferol biosynthesis (module M00103, complete in this genome)
Step 1: 7-Dehydrocholesterol => Vitamin D3. 7-Dehydrocholesterol + hn <=> Vitamin D3 (R03311). Non-enzymatic.
Step 2: Vitamin D3 => Calcidiol. Calcidiol + [Oxidized NADPH---hemoprotein reductase] + H2O <=> Vitamin D3 + [Reduced NADPH---hemoprotein reductase] + Oxygen (R03611, EC 1.14.14.24). Catalysed by vitamin D 25-hydroxylase: 132525979.
Step 3: Calcidiol => Calcitriol. Calcidiol + 2 Reduced adrenal ferredoxin + 2 H+ + Oxygen <=> Calcitriol + Oxidized adrenal ferredoxin + H2O (R03610, EC 1.14.15.18). Catalysed by calcidiol 1-monooxygenase (25-hydroxyvitamin D3 1alpha-hydroxylase): 132529360.

Further reactions
- Obtusifoliol => 4alpha-Methyl-5alpha-ergosta-8,14,24(28)-trien-3beta-ol. Obtusifoliol + 3 [Reduced NADPH---hemoprotein reductase] + 3 Oxygen <=> 4alpha-Methyl-5alpha-ergosta-8,14,24(28)-trien-3beta-ol + Formate + 3 [Oxidized NADPH---hemoprotein reductase] + 4 H2O (R05731, EC 1.14.14.154). Catalysed by sterol 14alpha-demethylase: 132524710.
- 4alpha-Methyl-5alpha-ergosta-8,14,24(28)-trien-3beta-ol => 4alpha-Methylfecosterol. 4alpha-Methyl-5alpha-ergosta-8,14,24(28)-trien-3beta-ol + NADPH + H+ <=> 4alpha-Methylfecosterol + NADP+ (R07483, EC 1.3.1.70). Catalysed by Delta14-sterol reductase: TM7SF2.
- 4alpha-Methylfecosterol <=> 24-Methylenelophenol (R07484, EC 5.3.3.5). Catalysed by cholestenol Delta-isomerase: EBP.
- Delta7-Avenasterol => 5-Dehydroavenasterol. Delta7-Avenasterol + 2 Ferrocytochrome b5 + Oxygen + 2 H+ <=> 5-Dehydroavenasterol + 2 Ferricytochrome b5 + 2 H2O (R07486, EC 1.14.19.20). Catalysed by Delta7-sterol 5-desaturase: 132507331, SC5D.
- 5-Dehydroavenasterol <=> Isofucosterol (R07487, EC 1.3.1.21). Catalysed by 7-dehydrocholesterol reductase: DHCR7.
- Isofucosterol => beta-Sitosterol. Isofucosterol + NADPH + H+ <=> beta-Sitosterol + NADP+ (R07488, EC 1.3.1.-). Catalysed by Delta24-sterol reductase: DHCR24.
- Episterol => 5-Dehydroepisterol. Episterol + 2 Ferrocytochrome b5 + Oxygen + 2 H+ <=> 5-Dehydroepisterol + 2 Ferricytochrome b5 + 2 H2O (R07491, EC 1.14.19.20). Catalysed by Delta7-sterol 5-desaturase: 132507331, SC5D.
- 5-Dehydroepisterol <=> 24-Methylenecholesterol (R07492, EC 1.3.1.21). Catalysed by 7-dehydrocholesterol reductase: DHCR7.
- 24-Methylenecholesterol => Campesterol. 24-Methylenecholesterol + NADPH + H+ <=> Campesterol + NADP+ (R07493, EC 1.3.1.-). Catalysed by Delta24-sterol reductase: DHCR24.
- Episterol => 5,7,24(28)-Ergostatrienol. Episterol + 2 Ferrocytochrome b5 + Oxygen + 2 H+ <=> 5,7,24(28)-Ergostatrienol + 2 Ferricytochrome b5 + 2 H2O (R07505). Catalysed by Delta7-sterol 5-desaturase: 132507331, SC5D.
- 24-Methylenecholesterol => 24-epi-Campesterol. 24-Methylenecholesterol + NADPH + H+ <=> 24-epi-Campesterol + NADP+ (R11096, EC 1.3.1.-). Catalysed by Delta24-sterol reductase: DHCR24.
- Lanosterol <=> 24,25-Dihydrolanosterol. Lanosterol + NADPH + H+ <=> 24,25-Dihydrolanosterol + NADP+ (R03689, EC 1.3.1.72). Catalysed by Delta24-sterol reductase: DHCR24.
- Lanosterol => 4,4-Dimethyl-5alpha-cholesta-8,14,24-trien-3beta-ol. Lanosterol + 6 Reduced ferredoxin + 6 H+ + 3 Oxygen <=> 4,4-Dimethyl-5alpha-cholesta-8,14,24-trien-3beta-ol + Formate + 6 Oxidized ferredoxin + 4 H2O (R12323, EC 1.14.15.36). Catalysed by sterol 14alpha-demethylase: 132524710.
- 14-Demethyllanosterol <=> 4,4-Dimethyl-5alpha-cholesta-8-en-3beta-ol. 14-Demethyllanosterol + NADPH + H+ <=> 4,4-Dimethyl-5alpha-cholesta-8-en-3beta-ol + NADP+ (R07499, EC 1.3.1.72). Catalysed by Delta24-sterol reductase: DHCR24.
- Zymosterol <=> 5alpha-Cholesta-7,24-dien-3beta-ol (R04804, EC 5.3.3.5). Catalysed by cholestenol Delta-isomerase: EBP.
- 7-Dehydrodesmosterol <=> 7-Dehydrocholesterol. 7-Dehydrodesmosterol + NADPH + H+ <=> 7-Dehydrocholesterol + NADP+ (R07507, EC 1.3.1.72). Catalysed by Delta24-sterol reductase: DHCR24.
- Lathosterol <=> 5alpha-Cholesta-7,24-dien-3beta-ol. Lathosterol + NADP+ <=> 5alpha-Cholesta-7,24-dien-3beta-ol + NADPH + H+ (R05703, EC 1.3.1.72). Catalysed by Delta24-sterol reductase: DHCR24.
- Cholesterol <=> Desmosterol. Cholesterol + NADP+ <=> Desmosterol + H+ + NADPH (R01457, EC 1.3.1.72). Catalysed by Delta24-sterol reductase: DHCR24.
- Cholesterol <=> Cholesterol ester. Acyl-CoA + Cholesterol <=> CoA + Cholesterol ester (R01461, EC 2.3.1.26). Catalysed by sterol O-acyltransferase: SOAT1 (132510405), SOAT2 (132528795).
- Cholesterol ester => Cholesterol. Cholesterol ester + H2O <=> Cholesterol + Fatty acid (R01462, EC 3.1.1.13). Catalysed by lysosomal acid lipase/cholesteryl ester hydrolase: LIPA (132506750); bile salt-stimulated lipase: CEL (132523246).
- Calcidiol => Secalciferol. Calcidiol + 2 Reduced adrenal ferredoxin + 2 H+ + Oxygen <=> Secalciferol + 2 Oxidized adrenal ferredoxin + H2O (R09516, EC 1.14.15.16). Catalysed by vitamin D3 24-hydroxylase: 132505616.
- Calcitriol => Calcitetrol. Calcitriol + 2 Reduced adrenal ferredoxin + 2 H+ + Oxygen <=> Calcitetrol + 2 Oxidized adrenal ferredoxin + H2O (R09515, EC 1.14.15.16). Catalysed by vitamin D3 24-hydroxylase: 132505616.

Modules complete in this genome
- Cholecalciferol biosynthesis (M00103)
- Cholesterol biosynthesis, FPP => cholesterol (M00101)
